Organism: Halalkalibaculum roseum. Proteins placed by automatic annotation (unreviewed entries).

Member: gamma-glutamyltransferase (EC 2.3.2.2); glutathione gamma-glutamate hydrolase (EC 3.4.19.13). Genes: ggt (G3570_01575, A0A6M1SZK2)
  an N-terminal (5-L-glutamyl)-[peptide] + an alpha-amino acid = 5-L-glutamyl amino acid + an N-terminal L-alpha-aminoacyl-[peptide] [RHEA:23904]
  an S-substituted glutathione + H2O = an S-substituted L-cysteinylglycine + L-glutamate [RHEA:59468]
  glutathione + H2O = L-cysteinylglycine + L-glutamate [RHEA:28807]
Member: glutathione gamma-glutamate hydrolase (EC 3.4.19.13); gamma-glutamyltransferase (EC 2.3.2.2). Genes: ggt (G3570_10790, A0A6M1SW33)
  glutathione + H2O = L-cysteinylglycine + L-glutamate [RHEA:28807]
  an N-terminal (5-L-glutamyl)-[peptide] + an alpha-amino acid = 5-L-glutamyl amino acid + an N-terminal L-alpha-aminoacyl-[peptide] [RHEA:23904]
  an S-substituted glutathione + H2O = an S-substituted L-cysteinylglycine + L-glutamate [RHEA:59468]

Pathway: glutathione metabolism (sulfur metabolism) in Halalkalibaculum roseum.
